Glycine biosynthesis in Flavobacterium aurantiibacter

Class: Amino-acid biosynthesis. Proteins placed by automatic annotation (unreviewed entries).

Sub-pathway: glycine from L-serine
Step 1 of 1: glycine hydroxymethyltransferase (EC 2.1.2.1). Genes: glyA (CHX27_01760, A0A256A7G8)
  (6R)-5,10-methylene-5,6,7,8-tetrahydrofolate + glycine + H2O = (6S)-5,6,7,8-tetrahydrofolate + L-serine [RHEA:15481]
